S-adenosyl-L-methionine biosynthesis in Phytophthora cactorum

Class: Amino-acid biosynthesis. Proteins placed by automatic annotation (unreviewed entries).

Sub-pathway: S-adenosyl-L-methionine from L-methionine
Step 1 of 1: methionine adenosyltransferase (EC 2.5.1.6). Genes: PC110_g1085 (A0A329T1D7)
  L-methionine + ATP + H2O = S-adenosyl-L-methionine + phosphate + diphosphate [RHEA:21080]
